A KEGG organism pathway
Organism: Xenorhabdus doucetiae (Prokaryotes > Bacteria > Enterobacteria > Xenorhabdus)
Genes are placed on KEGG's reference pathway by orthology. The organism may not use every step.

Reaction sequence 1:
(1) UDP-glucose => UDP-glucuronate. UDP-glucose + H2O + 2 NAD+ <=> UDP-glucuronate + 2 NADH + 2 H+ (R00286, EC 1.1.1.22). Catalysed by UDPglucose 6-dehydrogenase: udg (XDD1_2240).
(2) UDP-glucuronate <=> UDP-D-galacturonate (R01385, EC 5.1.3.6). Catalysed by UDP-glucuronate 4-epimerase: XDD1_2239.

Further reactions:
- D-Glucuronolactone <=> D-Glucarate. D-Glucuronolactone + NAD+ + 2 H2O <=> D-Glucarate + NADH + H+ (R02957, EC 1.2.1.3). Catalysed by aldehyde dehydrogenase (NAD+): aldA (XDD1_3133).
- 2,5-Dioxopentanoate <=> 2-Oxoglutarate. 2,5-Dioxopentanoate + NADP+ + H2O <=> 2-Oxoglutarate + NADPH + H+ (R00264, EC 1.2.1.3). Catalysed by aldehyde dehydrogenase (NAD+): aldA.
- D-Galacturonate => D-Galactaro-1,5-lactone. D-Galacturonate + NAD+ <=> D-Galactaro-1,5-lactone + NADH + H+ (R10841, EC 1.1.1.203). Catalysed by uronate dehydrogenase: XDD1_3118.

This pathway is Ascorbate and aldarate metabolism - Xenorhabdus doucetiae.
KEGG pathway xdo00053
Class: Metabolism > Carbohydrate metabolism

Modules complete in this genome:
- UDP-GlcA/GalA biosynthesis, UDP-Glc => UDP-GlcA => UDP-GalA (M00999)
